ecModel_batch_curated (Yeast-Species-GEMs, ec_Lachancea_fermentati_GEM): Biosynthesis of antibiotics (part 1 of 3)
Organism: Lachancea fermentati
441 reactions and 186 genes.

1. acetyl-CoA C-acyltransferase (palmitoyl-CoA) (r_0100), EC 2.3.1.16
   3-oxooctadecanoyl-CoA + coenzyme A → acetyl-CoA + palmitoyl-CoA  (peroxisome)
   Genes: A0A1G4ME44_LACFM

2. citrate synthase, peroxisomal (r_0301), EC 2.3.3.16
   acetyl-CoA + H2O + oxaloacetate → citrate + coenzyme A + H+  (peroxisome)
   Genes: A0A1G4MFA4_LACFM

3. acetyl-CoA C-acyltransferase (tetracosanoyl-CoA) (r_0101), EC 2.3.1.16
   3-oxohexacosanoyl-CoA + coenzyme A → acetyl-CoA + tetracosanoyl-CoA  (peroxisome)
   Genes: A0A1G4ME44_LACFM

4. acetyl-CoA C-acyltransferase (myristoyl-CoA) (r_0102), EC 2.3.1.16
   3-oxopalmitoyl-CoA + coenzyme A → acetyl-CoA + myristoyl-CoA  (peroxisome)
   Genes: A0A1G4ME44_LACFM

5. acetyl-CoA C-acyltransferase (lauroyl-CoA) (r_0105), EC 2.3.1.16
   3-oxotetradecanoyl-CoA + coenzyme A → acetyl-CoA + lauroyl-CoA  (peroxisome)
   Genes: A0A1G4ME44_LACFM

6. acetyl-CoA C-acyltransferase (octanoyl-CoA) (r_0106), EC 2.3.1.16
   3-oxodecanoyl-CoA + coenzyme A → acetyl-CoA + octanoyl-CoA  (peroxisome)
   Genes: A0A1G4ME44_LACFM

7. acetyl-CoA C-acyltransferase (decanoyl-CoA) (r_0107), EC 2.3.1.16
   3-oxolauroyl-CoA + coenzyme A → acetyl-CoA + decanoyl-CoA  (peroxisome)
   Genes: A0A1G4ME44_LACFM

8. adenosine monophosphate deaminase (r_0143), EC 3.5.4.6
   AMP + H+ + H2O → ammonium + IMP  (cytoplasm)
   Genes: A0A1G4MFY5_LACFM

9. inosine monophosphate cyclohydrolase (reversible) (r_0570_REV), EC 2.1.2.3, 3.5.4.10
   H2O + IMP → phosphoribosyl-formamido-carboxamide  (cytoplasm)
   Genes: A0A1G4MA55_LACFM

10. inosine monophosphate cyclohydrolase (r_0570), EC 2.1.2.3, 3.5.4.10
   phosphoribosyl-formamido-carboxamide → H2O + IMP  (cytoplasm)
   Genes: A0A1G4MA55_LACFM

11. phosphoribosylaminoimidazolecarboxamide formyltransferase (reversible) (r_0912_REV), EC 2.1.2.3, 3.5.4.10
   phosphoribosyl-formamido-carboxamide + THF → 10-formyl-THF + AICAR  (cytoplasm)
   Genes: A0A1G4MA55_LACFM

12. glycinamide ribotide transformylase (r_0499), EC 2.1.2.2
   10-formyl-THF + 5-phospho-ribosyl-glycineamide → 5'-phosphoribosyl-N-formylglycineamide + H+ + THF  (cytoplasm)
   Genes: A0A1G4MG11_LACFM

13. 5'-phosphoribosylformyl glycinamidine synthetase (r_0079), EC 6.3.5.3
   5'-phosphoribosyl-N-formylglycineamide + ATP + H2O + L-glutamine → 5'-phosphoribosyl-N-formylglycineamidine + ADP + H+ + L-glutamate + phosphate  (cytoplasm)
   Genes: A0A1G4MD69_LACFM

14. phopshoribosylaminoimidazole synthetase (r_0855), EC 6.3.3.1, 6.3.4.13
   5'-phosphoribosyl-N-formylglycineamidine + ATP → 5'-phosphoribosyl-5-aminoimidazole + ADP + 2 H+ + phosphate  (cytoplasm)
   Genes: A0A1G4MG92_LACFM

15. 2-aminoadipate transaminase (r_0018), EC 2.6.1.39, 2.6.1.57, 2.6.1.7
   2-oxoadipic acid + L-glutamate → 2-oxoglutarate + L-2-aminoadipate  (cytoplasm)
   Genes: A0A1G4MKC8_LACFM or A0A1G4MG74_LACFM or A0A1G4MF37_LACFM

16. glutamate synthase (NADH2) (r_0472), EC 1.4.1.14
   2-oxoglutarate + H+ + L-glutamine + NADH → 2 L-glutamate + NAD  (cytoplasm)
   Genes: A0A1G4M7J5_LACFM

17. glutamate 5-kinase (r_0468), EC 2.7.2.11
   ATP + L-glutamate → ADP + L-gamma-glutamyl phosphate  (cytoplasm)
   Genes: A0A1G4MFX4_LACFM

18. glutamate-5-semialdehyde dehydrogenase (r_0473), EC 1.2.1.41
   H+ + L-gamma-glutamyl phosphate + NADPH → L-glutamic 5-semialdehyde + NADP(+) + phosphate  (cytoplasm)
   Genes: A0A1G4MC04_LACFM

19. aldehyde dehydrogenase (acetaldehyde, NADP) (r_0173), EC 1.2.1.4
   acetaldehyde + H2O + NADP(+) → acetate + 2 H+ + NADPH  (cytoplasm)
   Genes: A0A1G4MIB6_LACFM or A0A1G4MIB6_LACFM or A0A1G4M7Q9_LACFM or A0A1G4MC91_LACFM

20. acetyl-CoA synthetase (arm) (arm_r_0112)
   acetate + ATP + coenzyme A → pmet_r_0112  (cytoplasm)
   Genes: A0A1G4MJU6_LACFM or A0A1G4MCL2_LACFM

21. acetyl-CoA synthetase (No1) (r_0112No1)
   pmet_r_0112 + 4.1708e-06 prot_A0A1G4MJU6 → acetyl-CoA + AMP + diphosphate  (cytoplasm)
   Genes: A0A1G4MJU6_LACFM

22. acetyl-CoA C-acetyltransferase (r_0103), EC 2.3.1.9
   2 acetyl-CoA → acetoacetyl-CoA + coenzyme A  (cytoplasm)
   Genes: A0A1G4MJJ4_LACFM

23. acetyl-CoA C-acetyltransferase (reversible) (r_0103_REV), EC 2.3.1.9
   acetoacetyl-CoA + coenzyme A → 2 acetyl-CoA  (cytoplasm)
   Genes: A0A1G4MJJ4_LACFM

24. homoserine O-trans-acetylase (r_0549), EC 2.3.1.31
   acetyl-CoA + L-homoserine → coenzyme A + O-acetyl-L-homoserine  (cytoplasm)
   Genes: A0A1G4MGL9_LACFM

25. cystathionine gamma-synthase (r_0311), EC 2.5.1.48
   L-cysteine + O-acetyl-L-homoserine → acetate + H+ + L-cystathionine  (cytoplasm)
   Genes: A0A1G4MGL6_LACFM or A0A1G4M6A3_LACFM

26. cystathionine g-lyase (r_0310), EC 4.4.1.1
   H2O + L-cystathionine → 2-oxobutanoate + ammonium + L-cysteine  (cytoplasm)
   Genes: A0A1G4MC47_LACFM

27. O-succinylhomoserine lyase (L-cysteine) (r_0815), EC 4.4.1.1
   L-cysteine + O-succinyl-L-homoserine → H+ + L-cystathionine + succinate  (cytoplasm)
   Genes: A0A1G4MC47_LACFM or A0A1G4MGL6_LACFM or A0A1G4M6A3_LACFM

28. O-succinylhomoserine lyase (L-cysteine) (reversible) (r_0815_REV), EC 4.4.1.1
   H+ + L-cystathionine + succinate → L-cysteine + O-succinyl-L-homoserine  (cytoplasm)
   Genes: A0A1G4MC47_LACFM or A0A1G4MGL6_LACFM or A0A1G4M6A3_LACFM

29. O-acetylhomoserine (thiol)-lyase (r_0812), EC 2.5.1.47, 2.5.1.49
   methanethiol + O-acetyl-L-homoserine → acetate + H+ + L-methionine  (cytoplasm)
   Genes: A0A1G4MAP5_LACFM

30. O-acetylhomoserine (thiol)-lyase (r_0813), EC 2.5.1.47, 2.5.1.49
   hydrogen sulfide + O-acetyl-L-homoserine → acetate + H+ + L-homocysteine  (cytoplasm)
   Genes: A0A1G4MAP5_LACFM

31. cystathionine beta-synthase (No1) (r_0309No1)
   L-homocysteine + L-serine + 1.292e-05 prot_A0A1G4MB10 → H2O + L-cystathionine  (cytoplasm)
   Genes: A0A1G4MB10_LACFM

32. hydroxymethylglutaryl CoA synthase (No1) (r_0559No1)
   acetoacetyl-CoA + acetyl-CoA + H2O + 0.0041646 prot_A0A1G4M8P9 → 3-hydroxy-3-methylglutaryl-CoA + coenzyme A + H+  (cytoplasm)
   Genes: A0A1G4M8P9_LACFM

33. hydroxymethylglutaryl CoA reductase (No1) (r_0558No1)
   3-hydroxy-3-methylglutaryl-CoA + 2 H+ + 2 NADPH + 0.0012077 prot_A0A1G4M6A5 → (R)-mevalonate + coenzyme A + 2 NADP(+)  (cytoplasm)
   Genes: A0A1G4M6A5_LACFM

34. mevalonate kinase (atp) (No1) (r_0735No1)
   (R)-mevalonate + ATP + 1.2684e-05 prot_A0A1G4MCT4 → (R)-5-phosphomevalonic acid + ADP + H+  (cytoplasm)
   Genes: A0A1G4MCT4_LACFM

35. phosphomevalonate kinase (No1) (r_0904No1)
   (R)-5-phosphomevalonic acid + ATP + 2.7233e-05 prot_A0A1G4MCY7 → (R)-5-diphosphomevalonic acid + ADP  (cytoplasm)
   Genes: A0A1G4MCY7_LACFM

36. mevalonate pyrophoshate decarboxylase (No1) (r_0739No1)
   (R)-5-diphosphomevalonic acid + ATP + 5.6689e-05 prot_A0A1G4M9A1 → ADP + carbon dioxide + isopentenyl diphosphate + phosphate  (cytoplasm)
   Genes: A0A1G4M9A1_LACFM

37. dimethylallyltranstransferase (r_0355), EC 2.5.1.1, 2.5.1.10
   isopentenyl diphosphate + prenyl diphosphate(3-) → diphosphate + geranyl diphosphate  (cytoplasm)
   Genes: A0A1G4MH26_LACFM

38. geranyltranstransferase (r_0462), EC 2.5.1.1, 2.5.1.10
   geranyl diphosphate + isopentenyl diphosphate → farnesyl diphosphate + diphosphate  (cytoplasm)
   Genes: A0A1G4MH26_LACFM

39. farnesyltranstransferase (r_0373), EC 2.5.1.-, 2.5.1.1, 2.5.1.10, 2.5.1.29
   farnesyl diphosphate + isopentenyl diphosphate → geranylgeranyl diphosphate + diphosphate  (cytoplasm)
   Genes: A0A1G4MI82_LACFM

40. squalene synthase (r_1012), EC 2.5.1.21
   2 farnesyl diphosphate + H+ + NADPH → 2 diphosphate + NADP(+) + squalene  (cytoplasm)
   Genes: A0A1G4MH81_LACFM

41. aldehyde dehydrogenase (indole-3-acetaldehyde, NADP) (r_0177), EC 1.2.1.4
   H2O + indol-3-ylacetaldehyde + NADP(+) → 2 H+ + indole-3-acetate + NADPH  (cytoplasm)
   Genes: A0A1G4MIB6_LACFM or A0A1G4MIB6_LACFM or A0A1G4M7Q9_LACFM or A0A1G4MC91_LACFM

42. C-3 sterol dehydrogenase (r_0234), EC 1.1.1.170
   NADP(+) + zymosterol intermediate 1c → carbon dioxide + H+ + NADPH + zymosterol intermediate 2  (cytoplasm)
   Genes: A0A1G4MB12_LACFM

43. glucose 6-phosphate dehydrogenase (r_0466), EC 1.1.1.49
   D-glucose 6-phosphate + NADP(+) → 6-O-phosphono-D-glucono-1,5-lactone + H+ + NADPH  (cytoplasm)
   Genes: A0A1G4MJ94_LACFM

44. 6-phosphogluconolactonase (r_0091), EC 3.1.1.31
   6-O-phosphono-D-glucono-1,5-lactone + H2O → 6-phospho-D-gluconate + H+  (cytoplasm)
   Genes: A0A1G4MJ23_LACFM

45. phosphogluconate dehydrogenase (No1) (r_0889No1)
   6-phospho-D-gluconate + NADP(+) + 3.8052e-06 prot_A0A1G4MJF1 → carbon dioxide + D-ribulose 5-phosphate + NADPH  (cytoplasm)
   Genes: A0A1G4MJF1_LACFM

46. ribose-5-phosphate isomerase (r_0982), EC 5.3.1.6
   D-ribulose 5-phosphate → ribose-5-phosphate  (cytoplasm)
   Genes: A0A1G4MDX5_LACFM

47. phosphoribosylpyrophosphate synthetase (r_0916), EC 2.7.6.1
   ATP + ribose-5-phosphate → AMP + H+ + PRPP  (cytoplasm)
   Genes: (A0A1G4MD77_LACFM and A0A1G4M7S6_LACFM) or (A0A1G4MD77_LACFM and A0A1G4MKX0_LACFM) or (A0A1G4M7S6_LACFM and A0A1G4MH87_LACFM)

48. anthranilate phosphoribosyltransferase (r_0202), EC 2.4.2.18
   anthranilate + PRPP → diphosphate + N-(5-phospho-beta-D-ribosyl)anthranilate  (cytoplasm)
   Genes: A0A1G4MEU4_LACFM

49. phosphoribosylanthranilate isomerase (r_0913), EC 5.3.1.24
   N-(5-phospho-beta-D-ribosyl)anthranilate → 1-(2-carboxyphenylamino)-1-deoxy-D-ribulose 5-phosphate  (cytoplasm)
   Genes: A0A1G4M9W9_LACFM

50. indole-3-glycerol-phosphate synthase (r_0566), EC 4.1.1.48, 4.1.3.27
   1-(2-carboxyphenylamino)-1-deoxy-D-ribulose 5-phosphate + H+ → 1-C-(indol-3-yl)glycerol 3-phosphate + carbon dioxide + H2O  (cytoplasm)
   Genes: A0A1G4M741_LACFM

51. tryptophan synthase (indoleglycerol phosphate) (No1) (r_1055No1)
   1-C-(indol-3-yl)glycerol 3-phosphate + L-serine + 0.012456 prot_A0A1G4MB32 → glyceraldehyde 3-phosphate + H2O + L-tryptophan  (cytoplasm)
   Genes: A0A1G4MB32_LACFM

52. glyceraldehyde-3-phosphate dehydrogenase (No1) (r_0486No1)
   glyceraldehyde 3-phosphate + NAD + phosphate + 9.5785e-06 prot_A0A1G4MA13 → 1,3-bisphospho-D-glycerate + H+ + NADH  (cytoplasm)
   Genes: A0A1G4MA13_LACFM

53. diphosphoglyceromutase (No1) (r_0356No1)
   1,3-bisphospho-D-glycerate + 5.2411e-07 prot_A0A1G4M6U4 → 2,3-bisphospho-D-glyceric acid + H+  (cytoplasm)
   Genes: A0A1G4M6U4_LACFM

54. diphosphoglyceromutase (reversible) (No1) (r_0356_REVNo1)
   2,3-bisphospho-D-glyceric acid + H+ + 5.2411e-07 prot_A0A1G4M6U4 → 1,3-bisphospho-D-glycerate  (cytoplasm)
   Genes: A0A1G4M6U4_LACFM

55. phosphoglycerate kinase (No1) (r_0892No1)
   1,3-bisphospho-D-glycerate + ADP + 2.8842e-07 prot_A0A1G4MFW4 → 3-phosphonato-D-glycerate(3-) + ATP  (cytoplasm)
   Genes: A0A1G4MFW4_LACFM

56. phosphoglycerate dehydrogenase (No1) (r_0891No1)
   3-phosphonato-D-glycerate(3-) + NAD + 2.3304e-08 prot_A0A1G4M7Z7 → 3-phospho-hydroxypyruvate + H+ + NADH  (cytoplasm)
   Genes: A0A1G4M7Z7_LACFM

57. phosphoserine transaminase (No1) (r_0918No1)
   3-phospho-hydroxypyruvate + L-glutamate + 1.225e-05 prot_A0A1G4MA57 → 2-oxoglutarate + 3-phospho-serine  (cytoplasm)
   Genes: A0A1G4MA57_LACFM

58. phenylalanine transaminase (r_0851), EC 2.6.1.39, 2.6.1.57
   2-oxoglutarate + L-phenylalanine → keto-phenylpyruvate + L-glutamate  (cytoplasm)
   Genes: A0A1G4MG74_LACFM

59. tryptophan transaminase (r_2118), EC 2.6.1.57, 2.6.1.7
   keto-phenylpyruvate + L-tryptophan → indole-3-pyruvate + L-phenylalanine  (cytoplasm)
   Genes: A0A1G4MJI1_LACFM or A0A1G4MI54_LACFM

60. indole-3-pyruvate decarboxylase (r_0567), EC 4.1.1.-, 4.1.1.1, 4.1.1.43, 4.1.1.74
   H+ + indole-3-pyruvate → carbon dioxide + indol-3-ylacetaldehyde  (cytoplasm)
   Genes: A0A1G4MB06_LACFM or A0A1G4MFR8_LACFM or A0A1G4MFR8_LACFM

61. aldehyde dehydrogenase (tryptophol, NAD) (arm) (arm_r_0186)
   H+ + indol-3-ylacetaldehyde + NADH → pmet_r_0186  (cytoplasm)
   Genes: A0A1G4M7H2_LACFM or A0A1G4MF63_LACFM or A0A1G4MBD6_LACFM or A0A1G4MBD6_LACFM or A0A1G4MBM3_LACFM

62. aldehyde dehydrogenase (tryptophol, NAD) (No1) (r_0186No1)
   8.0515e-06 prot_A0A1G4M7H2 + pmet_r_0186 → NAD + tryptophol  (cytoplasm)
   Genes: A0A1G4M7H2_LACFM

63. aldehyde dehydrogenase (tryptophol, NAD) (No2) (r_0186No2)
   8.0515e-06 prot_A0A1G4MF63 + pmet_r_0186 → NAD + tryptophol  (cytoplasm)
   Genes: A0A1G4MF63_LACFM

64. aldehyde dehydrogenase (tryptophol, NAD) (No3) (r_0186No3)
   8.0515e-06 prot_A0A1G4MBD6 + pmet_r_0186 → NAD + tryptophol  (cytoplasm)
   Genes: A0A1G4MBD6_LACFM

65. aldehyde dehydrogenase (tryptophol, NAD) (No4) (r_0186No4)
   8.0515e-06 prot_A0A1G4MBM3 + pmet_r_0186 → NAD + tryptophol  (cytoplasm)
   Genes: A0A1G4MBD6_LACFM

66. phenylalanine transaminase (r_2117), EC 2.6.1.57, 2.6.1.7
   L-phenylalanine + pyruvate → keto-phenylpyruvate + L-alanine  (cytoplasm)
   Genes: A0A1G4MJI1_LACFM or A0A1G4MI54_LACFM

67. phenylalanine transaminase (reversible) (r_0851_REV), EC 2.6.1.39, 2.6.1.57
   keto-phenylpyruvate + L-glutamate → 2-oxoglutarate + L-phenylalanine  (cytoplasm)
   Genes: A0A1G4MG74_LACFM

68. tryptophan transaminase (r_1056), EC 2.6.1.39, 2.6.1.57
   2-oxoglutarate + L-tryptophan → indole-3-pyruvate + L-glutamate  (cytoplasm)
   Genes: A0A1G4MG74_LACFM

69. histidinol-phosphate transaminase (r_0538), EC 2.6.1.9
   3-(imidazol-4-yl)-2-oxopropyl dihydrogen phosphate + L-glutamate → 2-oxoglutarate + L-histidinol phosphate  (cytoplasm)
   Genes: A0A1G4MDS7_LACFM

70. 2-aminoadipate transaminase (reversible) (r_0018_REV), EC 2.6.1.39, 2.6.1.57, 2.6.1.7
   2-oxoglutarate + L-2-aminoadipate → 2-oxoadipic acid + L-glutamate  (cytoplasm)
   Genes: A0A1G4MKC8_LACFM or A0A1G4MG74_LACFM or A0A1G4MF37_LACFM

71. saccharopine dehydrogenase (NADP, L-glutamate forming) (r_0989), EC 1.5.1.10
   H+ + L-allysine + L-glutamate + NADPH → H2O + L-saccharopine + NADP(+)  (cytoplasm)
   Genes: A0A1G4M8X1_LACFM

72. saccharopine dehydrogenase (NAD, L-lysine forming) (No1) (r_0988No1)
   H2O + L-saccharopine + NAD + 1.4775e-05 prot_A0A1G4MAH1 → 2-oxoglutarate + H+ + L-lysine + NADH  (cytoplasm)
   Genes: A0A1G4MAH1_LACFM

73. tyrosine transaminase (reversible) (r_1063_REV), EC 2.6.1.39, 2.6.1.57
   2-oxoglutarate + L-tyrosine → 3-(4-hydroxyphenyl)pyruvate + L-glutamate  (cytoplasm)
   Genes: A0A1G4MG74_LACFM

74. tyrosine transaminase (r_1063), EC 2.6.1.39, 2.6.1.57
   3-(4-hydroxyphenyl)pyruvate + L-glutamate → 2-oxoglutarate + L-tyrosine  (cytoplasm)
   Genes: A0A1G4MG74_LACFM

75. aspartate transaminase (arm) (arm_r_0216)
   2-oxoglutarate + L-aspartate → pmet_r_0216  (cytoplasm)
   Genes: A0A1G4MA93_LACFM or A0A1G4MEY4_LACFM

76. aspartate transaminase (No1) (r_0216No1)
   pmet_r_0216 + 8.6266e-07 prot_A0A1G4MA93 → L-glutamate + oxaloacetate  (cytoplasm)
   Genes: A0A1G4MA93_LACFM

77. aspartate transaminase (reversible) (arm) (arm_r_0216_REV)
   L-glutamate + oxaloacetate → pmet_r_0216_REV  (cytoplasm)
   Genes: A0A1G4MA93_LACFM or A0A1G4MEY4_LACFM

78. aspartate transaminase (reversible) (No1) (r_0216_REVNo1)
   4.8393e-07 prot_A0A1G4MA93 + pmet_r_0216_REV → 2-oxoglutarate + L-aspartate  (cytoplasm)
   Genes: A0A1G4MA93_LACFM

79. isoleucine transaminase (No1) (r_0663No1)
   2-oxoglutarate + L-isoleucine + 2.584e-07 prot_A0A1G4M691 → (S)-3-methyl-2-oxopentanoate + L-glutamate  (cytoplasm)
   Genes: A0A1G4M691_LACFM

80. 3-methyl-2-oxopentanoate decarboxylase (r_0064), EC 4.1.1.-, 4.1.1.1, 4.1.1.43, 4.1.1.74
   (S)-3-methyl-2-oxopentanoate + H+ → 2-methylbutanal + carbon dioxide  (cytoplasm)
   Genes: A0A1G4MB06_LACFM or A0A1G4MFR8_LACFM or A0A1G4MFR8_LACFM

81. aldehyde dehydrogenase (2-methylbutanol, NADP) (r_0168), EC 1.1.1.-, 1.1.1.2
   2-methylbutanal + H+ + NADPH → 2-methylbutanol + NADP(+)  (cytoplasm)
   Genes: A0A1G4MB31_LACFM or A0A1G4MCX3_LACFM or A0A1G4MEW5_LACFM or A0A1G4M7E2_LACFM

82. isocitrate dehydrogenase (NADP) (arm) (arm_r_0659)
   isocitrate + NADP(+) → pmet_r_0659  (cytoplasm)
   Genes: A0A1G4MFD3_LACFM or A0A1G4MDN4_LACFM

83. isocitrate dehydrogenase (NADP) (No1) (r_0659No1)
   pmet_r_0659 + 4.7646e-06 prot_A0A1G4MFD3 → 2-oxoglutarate + carbon dioxide + NADPH  (cytoplasm)
   Genes: A0A1G4MFD3_LACFM

84. L-erythro-4-hydroxyglutamate:2-oxoglutarate aminotransferase (No1) (r_0681No1)
   2-oxoglutarate + erythro-4-hydroxy-L-glutamic acid + 8.6266e-07 prot_A0A1G4MA93 → 4-hydroxy-2-oxoglutarate + L-glutamate  (cytoplasm)
   Genes: A0A1G4MA93_LACFM

85. isoleucine transaminase (reversible) (No1) (r_0663_REVNo1)
   (S)-3-methyl-2-oxopentanoate + L-glutamate + 2.584e-07 prot_A0A1G4M691 → 2-oxoglutarate + L-isoleucine  (cytoplasm)
   Genes: A0A1G4M691_LACFM

86. leucine transaminase (No1) (r_0699No1)
   2-oxoglutarate + L-leucine + 3.0933e-07 prot_A0A1G4M691 → 4-methyl-2-oxopentanoate + L-glutamate  (cytoplasm)
   Genes: A0A1G4M691_LACFM

87. 4-methyl-2-oxopentanoate decarboxylase (r_0072), EC 4.1.1.-
   4-methyl-2-oxopentanoate + H+ → 3-methylbutanal + carbon dioxide  (cytoplasm)
   Genes: A0A1G4MB06_LACFM or A0A1G4MFR8_LACFM or A0A1G4MFR8_LACFM

88. aldehyde dehydrogenase (isoamyl alcohol, NADP) (r_0181), EC 1.1.1.2
   3-methylbutanal + H+ + NADPH → isoamylol + NADP(+)  (cytoplasm)
   Genes: A0A1G4MB31_LACFM or A0A1G4MCX3_LACFM or A0A1G4M7E2_LACFM

89. prephenate dehydrogenase (NADP) (No1) (r_0939No1)
   NADP(+) + prephenate + 1.0562e-05 prot_A0A1G4MIG0 → 3-(4-hydroxyphenyl)pyruvate + carbon dioxide + NADPH  (cytoplasm)
   Genes: A0A1G4MIG0_LACFM

90. tyrosine transaminase (r_2119), EC 2.6.1.57, 2.6.1.7
   3-(4-hydroxyphenyl)pyruvate + L-alanine → L-tyrosine + pyruvate  (cytoplasm)
   Genes: A0A1G4MJI1_LACFM or A0A1G4MI54_LACFM

91. tyrosine transaminase (reversible) (r_2119_REV), EC 2.6.1.57, 2.6.1.7
   L-tyrosine + pyruvate → 3-(4-hydroxyphenyl)pyruvate + L-alanine  (cytoplasm)
   Genes: A0A1G4MJI1_LACFM or A0A1G4MI54_LACFM

92. alanine glyoxylate aminotransferase (r_0156), EC 2.6.1.44
   glyoxylate + L-alanine → L-glycine + pyruvate  (cytoplasm)
   Genes: A0A1G4M8B2_LACFM

93. phosphoribosylglycinamidine synthetase (r_0914), EC 6.3.3.1, 6.3.4.13
   5-phosphoribosylamine + ATP + L-glycine → 5-phospho-ribosyl-glycineamide + ADP + H+ + phosphate  (cytoplasm)
   Genes: A0A1G4MG92_LACFM

94. glycine hydroxymethyltransferase (reversible) (arm) (arm_r_0502_REV)
   5,10-methylenetetrahydrofolate + H2O + L-glycine → pmet_r_0502_REV  (cytoplasm)
   Genes: A0A1G4MFD8_LACFM or A0A1G4M8D1_LACFM

95. glycine hydroxymethyltransferase (reversible) (No1) (r_0502_REVNo1)
   1.7581e-05 prot_A0A1G4MFD8 + pmet_r_0502_REV → L-serine + THF  (cytoplasm)
   Genes: A0A1G4MFD8_LACFM

96. L-serine deaminase (r_0689), EC 4.3.1.17, 4.3.1.19
   L-serine → ammonium + pyruvate  (cytoplasm)
   Genes: A0A1G4MIZ1_LACFM or A0A1G4MGM1_LACFM

97. pyruvate decarboxylase (r_0959), EC 4.1.1.-, 4.1.1.1, 4.1.1.43, 4.1.1.74
   H+ + pyruvate → acetaldehyde + carbon dioxide  (cytoplasm)
   Genes: A0A1G4MB06_LACFM or A0A1G4MFR8_LACFM or A0A1G4MFR8_LACFM

98. acetaldehyde condensation (r_0095), EC 4.1.1.-, 4.1.1.1, 4.1.1.43, 4.1.1.74
   2 acetaldehyde → (R)-acetoin  (cytoplasm)
   Genes: A0A1G4MB06_LACFM or A0A1G4MFR8_LACFM or A0A1G4MFR8_LACFM

99. pyruvate decarboxylase (acetoin-forming) (r_0960), EC 4.1.1.-, 4.1.1.1, 4.1.1.43, 4.1.1.74
   acetaldehyde + H+ + pyruvate → (R)-acetoin + carbon dioxide  (cytoplasm)
   Genes: A0A1G4MB06_LACFM or A0A1G4MFR8_LACFM or A0A1G4MFR8_LACFM

100. alcohol dehydrogenase, (acetaldehyde to ethanol) (r_2115), EC 1.1.1.1
   acetaldehyde + H+ + NADH → ethanol + NAD  (cytoplasm)
   Genes: A0A1G4MF63_LACFM or A0A1G4MBD6_LACFM or A0A1G4MBD6_LACFM or A0A1G4MBM3_LACFM

101. alcohol dehydrogenase (ethanol to acetaldehyde) (r_0163), EC 1.1.1.1
   ethanol + NAD → acetaldehyde + H+ + NADH  (cytoplasm)
   Genes: A0A1G4MF63_LACFM or A0A1G4MBD6_LACFM or A0A1G4MBD6_LACFM or A0A1G4MBM3_LACFM

102. glycine hydroxymethyltransferase (arm) (arm_r_0502)
   L-serine + THF → pmet_r_0502  (cytoplasm)
   Genes: A0A1G4MFD8_LACFM or A0A1G4M8D1_LACFM

103. glycine hydroxymethyltransferase (No1) (r_0502No1)
   pmet_r_0502 + 1.8519e-05 prot_A0A1G4MFD8 → 5,10-methylenetetrahydrofolate + H2O + L-glycine  (cytoplasm)
   Genes: A0A1G4MFD8_LACFM

104. glycine hydroxymethyltransferase (No2) (r_0502No2)
   pmet_r_0502 + 1.8519e-05 prot_A0A1G4M8D1 → 5,10-methylenetetrahydrofolate + H2O + L-glycine  (cytoplasm)
   Genes: A0A1G4M8D1_LACFM

105. glycine hydroxymethyltransferase (reversible) (No2) (r_0502_REVNo2)
   1.7581e-05 prot_A0A1G4M8D1 + pmet_r_0502_REV → L-serine + THF  (cytoplasm)
   Genes: A0A1G4M8D1_LACFM

106. phenylalanine transaminase (reversible) (r_2117_REV), EC 2.6.1.57, 2.6.1.7
   keto-phenylpyruvate + L-alanine → L-phenylalanine + pyruvate  (cytoplasm)
   Genes: A0A1G4MJI1_LACFM or A0A1G4MI54_LACFM

107. aldehyde dehydrogenase (isoamyl alcohol, NAD) (arm) (arm_r_0179)
   3-methylbutanal + H+ + NADH → pmet_r_0179  (cytoplasm)
   Genes: A0A1G4M7H2_LACFM or A0A1G4MF63_LACFM or A0A1G4MBD6_LACFM or A0A1G4MBD6_LACFM or A0A1G4MBM3_LACFM

108. aldehyde dehydrogenase (isoamyl alcohol, NAD) (No1) (r_0179No1)
   8.0515e-06 prot_A0A1G4M7H2 + pmet_r_0179 → isoamylol + NAD  (cytoplasm)
   Genes: A0A1G4M7H2_LACFM

109. aldehyde dehydrogenase (isoamyl alcohol, NAD) (No2) (r_0179No2)
   8.0515e-06 prot_A0A1G4MF63 + pmet_r_0179 → isoamylol + NAD  (cytoplasm)
   Genes: A0A1G4MF63_LACFM

110. aldehyde dehydrogenase (isoamyl alcohol, NAD) (No3) (r_0179No3)
   8.0515e-06 prot_A0A1G4MBD6 + pmet_r_0179 → isoamylol + NAD  (cytoplasm)
   Genes: A0A1G4MBD6_LACFM

111. aldehyde dehydrogenase (isoamyl alcohol, NAD) (No4) (r_0179No4)
   8.0515e-06 prot_A0A1G4MBM3 + pmet_r_0179 → isoamylol + NAD  (cytoplasm)
   Genes: A0A1G4MBD6_LACFM

112. leucine transaminase (reversible) (No1) (r_0699_REVNo1)
   4-methyl-2-oxopentanoate + L-glutamate + 2.584e-07 prot_A0A1G4M691 → 2-oxoglutarate + L-leucine  (cytoplasm)
   Genes: A0A1G4M691_LACFM

113. ornithine transaminase (No1) (r_0819No1)
   2-oxoglutarate + ornithine + 6.4599e-05 prot_A0A1G4M752 → L-glutamate + L-glutamic 5-semialdehyde  (cytoplasm)
   Genes: A0A1G4M752_LACFM

114. valine transaminase (reversible) (No1) (r_1087_REVNo1)
   3-methyl-2-oxobutanoate + L-glutamate + 2.584e-07 prot_A0A1G4M691 → 2-oxoglutarate + L-valine  (cytoplasm)
   Genes: A0A1G4M691_LACFM

115. valine transaminase (No1) (r_1087No1)
   2-oxoglutarate + L-valine + 2.2474e-07 prot_A0A1G4M691 → 3-methyl-2-oxobutanoate + L-glutamate  (cytoplasm)
   Genes: A0A1G4M691_LACFM

116. 3-methyl-2-oxobutanoate decarboxylase (r_0062), EC 4.1.1.-, 4.1.1.1, 4.1.1.43, 4.1.1.74
   3-methyl-2-oxobutanoate + H+ → carbon dioxide + isobutyraldehyde  (cytoplasm)
   Genes: A0A1G4MB06_LACFM or A0A1G4MFR8_LACFM or A0A1G4MFR8_LACFM

117. aldehyde dehydrogenase (isobutyl alcohol, NADP) (r_0184), EC 1.1.1.2
   H+ + isobutyraldehyde + NADPH → isobutanol + NADP(+)  (cytoplasm)
   Genes: A0A1G4MB31_LACFM or A0A1G4MCX3_LACFM or A0A1G4M7E2_LACFM

118. aldehyde dehydrogenase (isobutyl alcohol, NAD) (arm) (arm_r_0182)
   H+ + isobutyraldehyde + NADH → pmet_r_0182  (cytoplasm)
   Genes: A0A1G4M7H2_LACFM or A0A1G4MF63_LACFM or A0A1G4MBD6_LACFM or A0A1G4MBD6_LACFM or A0A1G4MBM3_LACFM

119. aldehyde dehydrogenase (isobutyl alcohol, NAD) (No1) (r_0182No1)
   8.0515e-06 prot_A0A1G4M7H2 + pmet_r_0182 → isobutanol + NAD  (cytoplasm)
   Genes: A0A1G4M7H2_LACFM

120. aldehyde dehydrogenase (isobutyl alcohol, NAD) (No2) (r_0182No2)
   8.0515e-06 prot_A0A1G4MF63 + pmet_r_0182 → isobutanol + NAD  (cytoplasm)
   Genes: A0A1G4MF63_LACFM

121. aldehyde dehydrogenase (isobutyl alcohol, NAD) (No3) (r_0182No3)
   8.0515e-06 prot_A0A1G4MBD6 + pmet_r_0182 → isobutanol + NAD  (cytoplasm)
   Genes: A0A1G4MBD6_LACFM

122. aldehyde dehydrogenase (isobutyl alcohol, NAD) (No4) (r_0182No4)
   8.0515e-06 prot_A0A1G4MBM3 + pmet_r_0182 → isobutanol + NAD  (cytoplasm)
   Genes: A0A1G4MBD6_LACFM

123. isocitrate dehydrogenase (NADP) (No2) (r_0659No2)
   pmet_r_0659 + 4.7646e-06 prot_A0A1G4MDN4 → 2-oxoglutarate + carbon dioxide + NADPH  (cytoplasm)
   Genes: A0A1G4MDN4_LACFM

124. aldehyde dehydrogenase (2-methylbutanol, NAD) (arm) (arm_r_0166)
   2-methylbutanal + H+ + NADH → pmet_r_0166  (cytoplasm)
   Genes: A0A1G4M7H2_LACFM or A0A1G4MF63_LACFM or A0A1G4MBD6_LACFM or A0A1G4MBD6_LACFM or A0A1G4MBM3_LACFM

125. aldehyde dehydrogenase (2-methylbutanol, NAD) (No1) (r_0166No1)
   pmet_r_0166 + 8.0515e-06 prot_A0A1G4M7H2 → 2-methylbutanol + NAD  (cytoplasm)
   Genes: A0A1G4M7H2_LACFM

126. aldehyde dehydrogenase (2-methylbutanol, NAD) (No2) (r_0166No2)
   pmet_r_0166 + 8.0515e-06 prot_A0A1G4MF63 → 2-methylbutanol + NAD  (cytoplasm)
   Genes: A0A1G4MF63_LACFM

127. aldehyde dehydrogenase (2-methylbutanol, NAD) (No3) (r_0166No3)
   pmet_r_0166 + 8.0515e-06 prot_A0A1G4MBD6 → 2-methylbutanol + NAD  (cytoplasm)
   Genes: A0A1G4MBD6_LACFM

128. aldehyde dehydrogenase (2-methylbutanol, NAD) (No4) (r_0166No4)
   pmet_r_0166 + 8.0515e-06 prot_A0A1G4MBM3 → 2-methylbutanol + NAD  (cytoplasm)
   Genes: A0A1G4MBD6_LACFM

129. argininosuccinate synthase (r_0208), EC 6.3.4.5
   ATP + L-aspartate + L-citrulline → (N(omega)-L-arginino)succinic acid + AMP + diphosphate + H+  (cytoplasm)
   Genes: A0A1G4MHB8_LACFM

130. argininosuccinate lyase (r_0207), EC 4.3.2.1
   (N(omega)-L-arginino)succinic acid → fumarate + L-arginine  (cytoplasm)
   Genes: A0A1G4MFU5_LACFM or A0A1G4MFD6_LACFM

131. fumarase, cytoplasmic (r_0452), EC 4.2.1.2
   fumarate + H2O → (S)-malate  (cytoplasm)
   Genes: A0A1G4MC71_LACFM

132. fumarase, cytoplasmic (reversible) (r_0452_REV), EC 4.2.1.2
   (S)-malate → fumarate + H2O  (cytoplasm)
   Genes: A0A1G4MC71_LACFM

133. argininosuccinate lyase (reversible) (r_0207_REV), EC 4.3.2.1
   fumarate + L-arginine → (N(omega)-L-arginino)succinic acid  (cytoplasm)
   Genes: A0A1G4MFU5_LACFM or A0A1G4MFD6_LACFM

134. argininosuccinate synthase (reversible) (r_0208_REV), EC 6.3.4.5
   (N(omega)-L-arginino)succinic acid + AMP + diphosphate + H+ → ATP + L-aspartate + L-citrulline  (cytoplasm)
   Genes: A0A1G4MHB8_LACFM

135. phosphoribosyl amino imidazolesuccinocarbozamide synthetase (r_0908), EC 6.3.2.6
   ATP + L-aspartate + phosphoribosyl-carboxy-aminoimidazole → 5'-phosphoribosyl-4-(N-succinocarboxamide)-5-aminoimidazole + ADP + H+ + phosphate  (cytoplasm)
   Genes: A0A1G4M8T6_LACFM

136. adenylosuccinate lyase (AICAR) (No1) (r_0151No1)
   5'-phosphoribosyl-4-(N-succinocarboxamide)-5-aminoimidazole + 0.00015964 prot_A0A1G4M812 → AICAR + fumarate  (cytoplasm)
   Genes: A0A1G4M812_LACFM

137. phosphoribosylaminoimidazolecarboxamide formyltransferase (r_0912), EC 2.1.2.3, 3.5.4.10
   10-formyl-THF + AICAR → phosphoribosyl-formamido-carboxamide + THF  (cytoplasm)
   Genes: A0A1G4MA55_LACFM

138. adenylosuccinate lyase (reversible) (No1) (r_0152_REVNo1)
   AMP + fumarate + 0.00015964 prot_A0A1G4M812 → adenylo-succinate  (cytoplasm)
   Genes: A0A1G4M812_LACFM

139. adenylosuccinate lyase (No1) (r_0152No1)
   adenylo-succinate + 0.00015964 prot_A0A1G4M812 → AMP + fumarate  (cytoplasm)
   Genes: A0A1G4M812_LACFM

140. aspartate kinase (No1) (r_0215No1)
   ATP + L-aspartate + 1.2237e-06 prot_A0A1G4M847 → 4-phospho-L-aspartate + ADP  (cytoplasm)
   Genes: A0A1G4M847_LACFM

141. aspartate-semialdehyde dehydrogenase (r_0219), EC 1.2.1.11
   4-phospho-L-aspartate + H+ + NADPH → L-aspartate 4-semialdehyde + NADP(+) + phosphate  (cytoplasm)
   Genes: A0A1G4MJW9_LACFM

142. homoserine dehydrogenase (NADH) (r_0546), EC 1.1.1.3
   H+ + L-aspartate 4-semialdehyde + NADH → L-homoserine + NAD  (cytoplasm)
   Genes: A0A1G4M699_LACFM

143. homoserine dehydrogenase (NADP) (r_0547), EC 1.1.1.3
   H+ + L-aspartate 4-semialdehyde + NADPH → L-homoserine + NADP(+)  (cytoplasm)
   Genes: A0A1G4M699_LACFM

144. arginase (No1) (r_0206No1)
   H2O + L-arginine + 5.1728e-07 prot_A0A1G4M6J0 → ornithine + urea  (cytoplasm)
   Genes: A0A1G4M6J0_LACFM

145. ornithine carbamoyltransferase (r_0816), EC 2.1.3.3
   carbamoyl phosphate + ornithine → H+ + L-citrulline + phosphate  (cytoplasm)
   Genes: A0A1G4MKQ8_LACFM

146. ornithine decarboxylase (r_0817), EC 4.1.1.17
   H+ + ornithine → carbon dioxide + putrescine  (cytoplasm)
   Genes: A0A1G4MDF2_LACFM

147. aspartate transaminase (reversible) (No2) (r_0216_REVNo2)
   4.8393e-07 prot_A0A1G4MEY4 + pmet_r_0216_REV → 2-oxoglutarate + L-aspartate  (cytoplasm)
   Genes: A0A1G4MEY4_LACFM

148. phosphoenolpyruvate carboxykinase (r_0884), EC 4.1.1.49
   ATP + oxaloacetate → ADP + carbon dioxide + phosphoenolpyruvate  (cytoplasm)
   Genes: A0A1G4ME49_LACFM

149. enolase (reversible) (r_0366_REV), EC 4.2.1.11
   H2O + phosphoenolpyruvate → 2-phospho-D-glyceric acid  (cytoplasm)
   Genes: A0A1G4MJD1_LACFM or A0A1G4MCE7_LACFM

150. enolase (r_0366), EC 4.2.1.11
   2-phospho-D-glyceric acid → H2O + phosphoenolpyruvate  (cytoplasm)
   Genes: A0A1G4MJD1_LACFM or A0A1G4MCE7_LACFM

151. 3-deoxy-D-arabino-heptulosonate 7-phosphate synthetase (No1) (r_0042No1)
   D-erythrose 4-phosphate + H2O + phosphoenolpyruvate + 2.3742e-05 prot_A0A1G4MD64 → 7-phospho-2-dehydro-3-deoxy-D-arabino-heptonic acid + phosphate  (cytoplasm)
   Genes: A0A1G4MD64_LACFM

152. 3-dehydroquinate synthase (No1) (r_0040No1)
   7-phospho-2-dehydro-3-deoxy-D-arabino-heptonic acid + 2.2222e-06 prot_A0A1G4MK84 → 3-dehydroquinate + phosphate  (cytoplasm)
   Genes: A0A1G4MK84_LACFM

153. 3-dehydroquinate dehydratase (No1) (r_0039No1)
   3-dehydroquinate + 2.2222e-06 prot_A0A1G4MK84 → 3-dehydroshikimate + H2O  (cytoplasm)
   Genes: A0A1G4MK84_LACFM

154. shikimate dehydrogenase (No1) (r_0996No1)
   3-dehydroshikimate + H+ + NADPH + 2.898e-06 prot_A0A1G4MK84 → NADP(+) + shikimate  (cytoplasm)
   Genes: A0A1G4MK84_LACFM

155. shikimate kinase (No1) (r_0997No1)
   ATP + shikimate + 0.00018519 prot_A0A1G4MK84 → 3-phosphoshikimic acid + ADP + H+  (cytoplasm)
   Genes: A0A1G4MK84_LACFM

156. 3-phosphoshikimate 1-carboxyvinyltransferase (No1) (r_0065No1)
   3-phosphoshikimic acid + phosphoenolpyruvate + 8.2672e-06 prot_A0A1G4MK84 → 5-O-(1-carboxyvinyl)-3-phosphoshikimic acid + phosphate  (cytoplasm)
   Genes: A0A1G4MK84_LACFM

157. chorismate synthase (No1) (r_0279No1)
   5-O-(1-carboxyvinyl)-3-phosphoshikimic acid + 0.00031928 prot_A0A1G4MDL7 → chorismate + phosphate  (cytoplasm)
   Genes: A0A1G4MDL7_LACFM

158. anthranilate synthase (r_0203), EC 4.1.3.27
   chorismate + L-glutamine → anthranilate + H+ + L-glutamate + pyruvate  (cytoplasm)
   Genes: A0A1G4M7K5_LACFM and A0A1G4M741_LACFM